A KEGG organism pathway
Organism: Acidipropionibacterium acidipropionici ATCC 4875 (Prokaryotes > Bacteria > Actinomycetota > Acidipropionibacterium)
Projected from a reference pathway through KEGG orthologs, so not all of it need apply to this organism.

Reaction sequence 1:
1) 5-Phospho-alpha-D-ribose 1-diphosphate <=> 1-(5-Phospho-D-ribosyl)-ATP. 1-(5-Phospho-D-ribosyl)-ATP + Diphosphate <=> ATP + 5-Phospho-alpha-D-ribose 1-diphosphate (R01071, EC 2.4.2.17). Catalysed by ATP phosphoribosyltransferase: hisG (PACID_20980).
2) 1-(5-Phospho-D-ribosyl)-ATP => Phosphoribosyl-AMP. 1-(5-Phospho-D-ribosyl)-ATP + H2O <=> Phosphoribosyl-AMP + Diphosphate (R04035, EC 3.6.1.31). Catalysed by phosphoribosyl-ATP pyrophosphohydrolase: his2 (PACID_20990).
3) Phosphoribosyl-AMP => 5-(5-Phospho-D-ribosylaminoformimino)-1-(5-phosphoribosyl)-imidazole-4-carboxamide. Phosphoribosyl-AMP + H2O <=> 5-(5-Phospho-D-ribosylaminoformimino)-1-(5-phosphoribosyl)-imidazole-4-carboxamide (R04037, EC 3.5.4.19). Catalysed by phosphoribosyl-AMP cyclohydrolase: his3 (PACID_18290).
4) 5-(5-Phospho-D-ribosylaminoformimino)-1-(5-phosphoribosyl)-imidazole-4-carboxamide <=> N-(5'-Phospho-D-1'-ribulosylformimino)-5-amino-1-(5''-phospho-D-ribosyl)-4-imidazolecarboxamide (R04640, EC 5.3.1.16). Catalysed by phosphoribosyl isomerase A: his4 (PACID_18060).
5) N-(5'-Phospho-D-1'-ribulosylformimino)-5-amino-1-(5''-phospho-D-ribosyl)-4-imidazolecarboxamide => D-erythro-1-(Imidazol-4-yl)glycerol 3-phosphate. N-(5'-Phospho-D-1'-ribulosylformimino)-5-amino-1-(5''-phospho-D-ribosyl)-4-imidazolecarboxamide + L-Glutamine <=> D-erythro-1-(Imidazol-4-yl)glycerol 3-phosphate + 1-(5'-Phosphoribosyl)-5-amino-4-imidazolecarboxamide + L-Glutamate (R04558, EC 4.3.2.10). Catalysed by imidazole glycerol-phosphate synthase subunit HisF: hisF (PACID_20690); imidazole glycerol-phosphate synthase subunit HisH: hisH (PACID_18070).
6) D-erythro-1-(Imidazol-4-yl)glycerol 3-phosphate => 3-(Imidazol-4-yl)-2-oxopropyl phosphate. D-erythro-1-(Imidazol-4-yl)glycerol 3-phosphate <=> 3-(Imidazol-4-yl)-2-oxopropyl phosphate + H2O (R03457, EC 4.2.1.19). Catalysed by imidazoleglycerol-phosphate dehydratase: his7 (PACID_18080).
7) 3-(Imidazol-4-yl)-2-oxopropyl phosphate <=> L-Histidinol phosphate. L-Histidinol phosphate + 2-Oxoglutarate <=> 3-(Imidazol-4-yl)-2-oxopropyl phosphate + L-Glutamate (R03243, EC 2.6.1.9). Catalysed by histidinol-phosphate aminotransferase: PACID_01090, his8 (PACID_18090).
8) L-Histidinol phosphate => L-Histidinol. L-Histidinol phosphate + H2O <=> L-Histidinol + Orthophosphate (R03013, EC 3.1.3.15). Catalysed by histidinol-phosphatase: PACID_19880.
9) L-Histidinol => L-Histidinal. L-Histidinol + NAD+ <=> L-Histidinal + NADH + H+ (R03012, EC 1.1.1.23). Catalysed by histidinol dehydrogenase: hisX (PACID_18100).
10) L-Histidinal => L-Histidine. L-Histidinal + H2O + NAD+ <=> L-Histidine + NADH + H+ (R01163, EC 1.1.1.23). Catalysed by histidinol dehydrogenase: hisX.

Further reactions:
* N-Methylhistamine => Methylimidazole acetaldehyde. N-Methylhistamine + H2O + Oxygen <=> Methylimidazole acetaldehyde + Ammonia + Hydrogen peroxide (R04674, EC 1.4.3.4). Catalysed by monoamine oxidase: PACID_28750.

Name of this pathway: Histidine metabolism - Acidipropionibacterium acidipropionici ATCC 4875
KEGG pathway pbo00340
Class: Metabolism > Amino acid metabolism

Modules complete in this genome:
* Histidine biosynthesis, PRPP => histidine (M00026)
